UDP-alpha-D-xylose biosynthesis in Microbispora cellulosiformans

Class: Nucleotide-sugar biosynthesis. Proteins placed by automatic annotation (unreviewed entries).

Other members. Genes: F5972_20750 (A0A5J5JZ38), F5972_17915 (A0A5J5K3S6)
